Organism: Marchantia polymorpha
Source: MapMan bin assignment (MapMan store resource 538)

Genes assigned to this bin (1):
- mapoly0031s0123

MapMan bin: RNA biosynthesis > organelle machinery > RNA polymerase activities > plastid-encoded RNA polymerase (PEP) complex > essential co-factor components > component PAP1/TAC3
Identifier: 15.6.1.2.2.1
Parent bin: RNA biosynthesis > organelle machinery > RNA polymerase activities > plastid-encoded RNA polymerase (PEP) complex > essential co-factor components
